FMN biosynthesis in Asanoa ferruginea

Class: Cofactor biosynthesis. Proteins placed by automatic annotation (unreviewed entries).

Sub-pathway: FMN from riboflavin (ATP route)
Step 1 of 1: riboflavin kinase (EC 2.7.1.26); FAD synthase (EC 2.7.7.2). Genes: DFJ67_3919 (A0A3D9ZL21)
  riboflavin + ATP = FMN + ADP + H(+) [RHEA:14357]
  FMN + ATP + H(+) = FAD + diphosphate [RHEA:17237]
